MapMan bin: RNA processing > RNA 3'-end processing > mRNA polyadenylation > Cleavage Factor I (CF-Im) complex
Species: Solanum tuberosum
Database: MapMan bin assignment (PLAZA 5.0)
Identifier: 16.3.1.4
Parent bin: RNA processing > RNA 3'-end processing > mRNA polyadenylation
Child terms with annotated genes: RNA processing > RNA 3'-end processing > mRNA polyadenylation > Cleavage Factor I (CF-Im) complex > component CPFS5/CFIm25 (4); RNA processing > RNA 3'-end processing > mRNA polyadenylation > Cleavage Factor I (CF-Im) complex > component CPFS6/CFIm68 (3)

RNA processing > RNA 3'-end processing > mRNA polyadenylation > Cleavage Factor I (CF-Im) complex > component CPFS5/CFIm25 (4):
PGSC0003DMG402014290 PGSC0003DMG401014290 PGSC0003DMG400033870 LOC102593421

RNA processing > RNA 3'-end processing > mRNA polyadenylation > Cleavage Factor I (CF-Im) complex > component CPFS6/CFIm68 (3):
- LOC107061541 (uncharacterized LOC107061541)
- LOC102583609 (cleavage and polyadenylation specificity factor subunit 6)
- LOC102599228 (cleavage and polyadenylation specificity factor subunit 6)
